Pathway: Protein processing in endoplasmic reticulum - Diuraphis noxia (Russian wheat aphid)
KEGG pathway dnx04141
Organism: Diuraphis noxia (Russian wheat aphid) (Eukaryotes > Animals > Insects > other Insecta)
Genes are placed on KEGG's reference pathway by orthology. The organism may not use every step.
Class: Genetic Information Processing > Folding, sorting and degradation

The endoplasmic reticulum (ER) is a subcellular organelle where proteins are folded with the help of lumenal chaperones. Newly synthesized peptides enter the ER via the sec61 pore and are glycosylated. Correctly folded proteins are packaged into transport vesicles that shuttle them to the Golgi complex. Misfolded proteins are retained within the ER lumen in complex with molecular chaperones. Proteins that are terminally misfolded bind to BiP and are directed toward degradation through the proteasome in a process called ER-associated degradation (ERAD). Accumulation of misfolded proteins in the ER causes ER stress and activates a signaling pathway called the unfolded protein response (UPR). In certain severe situations, however, the protective mechanisms activated by the UPR are not sufficient to restore normal ER function and cells die by apoptosis.

Interactions and regulation (reference wiring, genes placed by orthology):
* Key: -> activation, -| inhibition, => induced expression, =| repressed expression, --- binding, -+- dissociation, ..> indirect effect, -/- lost interaction, ... state change.
* Sec31/107163120 [SEC13]/107171497 [SEC13] --- Sec23/Sec24AB/Sec24CD; 107170514 [SAR1]/107170877 [SAR1]
* 107170155 [PREB] -> 107170514 [SAR1]/107170877 [SAR1]
* Ero1L -> Pdi/CaBP1/wbl
* 107173309 [BCAP31] --- the complex of l(1)G0320/SsRbeta/Tapdelta + Sec61alpha/Sec61beta/107167267 [SEC61G]
* Svip -| Gint3/p47/107168924 [UBXN1_4]; Npl4
* Svip --- TER94
* Gint3/p47/107168924 [UBXN1_4] --- TER94
* Npl4 --- TER94; 107164919 [UFD1]/107165622 [UFD1]
* eIF2alpha -> crc
* wfs1 -| Atf6
* Ire1 -> Xbp1
* Ask1 -> 107167783 [MAP2K7]
* 107167783 [MAP2K7] -> bsk

Genes:
* Sec61alpha (107173078): protein transport protein Sec61 subunit alpha isoform 2 [K10956]
* Sec61beta (107170995): protein transport protein Sec61 subunit beta [K09481]
* 107167267: protein transport protein Sec61 subunit gamma [K07342]
* Trp1 (107164786): translocation protein SEC62 [K12275]
* Sec63 (107166983): translocation protein SEC63 homolog [K09540]
* 107168696: dolichyl-diphosphooligosaccharide--protein glycosyltransferase subunit 1 [K12666]
* OstDelta (107167423): dolichyl-diphosphooligosaccharide--protein glycosyltransferase subunit 2 [K12667]
* Dad1 (107172907): dolichyl-diphosphooligosaccharide--protein glycosyltransferase subunit DAD1 [K12668]
* Ost48 (107164794): dolichyl-diphosphooligosaccharide--protein glycosyltransferase 48 kDa subunit [K12670]
* 107166039: dolichyl-diphosphooligosaccharide--protein glycosyltransferase subunit 4 [K00730]
* Stt3B (107163007): dolichyl-diphosphooligosaccharide--protein glycosyltransferase subunit STT3B [K07151; EC 2.4.99.18]
* Stt3A (107168201): dolichyl-diphosphooligosaccharide--protein glycosyltransferase subunit STT3A [K07151; EC 2.4.99.18]
* Ostgamma (107164275): tumor suppressor candidate 3 [K19478]
* 107162418: oligosaccharyltransferase complex subunit ostc-A [K26501]
* kud (107161901): transmembrane protein 258 [K26502]
* 107168736: protein KRTCAP2 homolog [K28202]
* GCS1 (107161371): alpha-glucosidase 2 [K01228; EC 3.2.1.106]
* Sil1 (107167232): nucleotide exchange factor SIL1 isoform X1 [K14001]
* Grp170 (107163426): hypoxia up-regulated protein 1 [K09486]
* Hsc70-3 (107166789): heat shock 70 kDa protein cognate 3 [K09490; EC 5.6.1.10]
* shv (107161364): dnaJ homolog subfamily B member 11 [K09517]
* 107166128: dnaJ homolog subfamily C member 1 [K09521]
* P58IPK (107164696): dnaJ homolog subfamily C member 3-like [K09523]
* Gp93 (107173598): endoplasmin homolog [K09487]
* GCS2alpha (107172222): neutral alpha-glucosidase AB [K05546; EC 3.2.1.207]
* 107169105: glucosidase 2 subunit beta-like [K08288]
* 107171574: glucosidase 2 subunit beta-like [K08288]
* 107173933: glucosidase 2 subunit beta-like [K08288]
* Cnx99A (107165491): calnexin-like [K08054]
* 107164732: protein disulfide-isomerase A3 [K08056; EC 5.3.4.1]
* Calr (107173458): calreticulin [K08057]
* alpha-Man-Ia (107168850): mannosyl-oligosaccharide alpha-1,2-mannosidase IA-like [K01230; EC 3.2.1.113]
* alpha-Man-Ib (107171166): endoplasmic reticulum mannosyl-oligosaccharide 1,2-alpha-mannosidase [K23741; EC 3.2.1.209]
* 107173853: VIP36-like protein [K10082]
* ergic53 (107165024): protein ERGIC-53-like [K10080]
* 107170155: prolactin regulatory element-binding protein [K14003]
* 107170514: GTP-binding protein SAR1b-like [K07953; EC 3.6.5.-]
* 107170877: GTP-binding protein SAR1b-like isoform X1 [K07953; EC 3.6.5.-]
* 107163120: protein SEC13 homolog [K14004]
* 107171497: protein SEC13 homolog [K14004]
* Sec31 (107170196): protein transport protein Sec31A [K14005]
* Sec23 (107162252): protein transport protein Sec23A [K14006]
* Sec24AB (107173698): protein transport protein Sec24B-like [K14007]
* Sec24CD (107173704): protein transport protein Sec24D [K14007]
* Uggt (107168733): UDP-glucose:glycoprotein glucosyltransferase 1 [K11718; EC 2.4.1.-]
* Edem1 (107168053): ER degradation-enhancing alpha-mannosidase-like protein 2 isoform X1 [K10085]
* Edem2 (107162878): ER degradation-enhancing alpha-mannosidase-like protein 3 [K10086]
* Pdi (107168637): protein disulfide-isomerase [K09580; EC 5.3.4.1]
* CaBP1 (107162468): protein disulfide-isomerase A6 [K09584; EC 5.3.4.1]
* wbl (107166346): endoplasmic reticulum resident protein 29 [K09586]
* Ero1L (107167620): ero1-like protein [K10950; EC 1.8.4.-]
* 107173034: endoplasmic reticulum lectin 1 isoform X1 [K14008]
* l(1)G0320 (107163494): translocon-associated protein subunit alpha [K13249]
* SsRbeta (107171195): translocon-associated protein subunit beta [K13250]
* Tapdelta (107167405): translocon-associated protein subunit delta [K04571]
* 107173309: B-cell receptor-associated protein 31 [K14009]
* TRAM (107166692): translocating chain-associated membrane protein 1 [K14010]
* Der-1 (107166195): derlin-1 isoform X1 [K11519]
* Der-2 (107174078): derlin-2 [K13989]
* 107168924: UBX domain-containing protein 1 [K24348]
* Gint3 (107166390): UBX domain-containing protein 6 [K14011]
* p47 (107168280): NSFL1 cofactor p47 [K14012]
* Svip (107163295): uncharacterized protein LOC107163295 isoform X1 [K14014]
* TER94 (107162868): transitional endoplasmic reticulum ATPase TER94 [K13525]
* Npl4 (107167161): nuclear protein localization protein 4 homolog isoform X1 [K14015]
* 107164919: ubiquitin fusion degradation protein 1 homolog [K14016]
* 107165622: ubiquitin fusion degradation protein 1 homolog [K14016]
* 107163219: heat shock 70 kDa protein cognate 4 [K03283]
* 107163583: heat shock 70 kDa protein cognate 4-like [K03283]
* 107163650: heat shock protein 70 A1-like [K03283]
* 107167443: heat shock protein 70 B2-like [K03283]
* 107167510: heat shock protein 70 A1-like [K03283]
* 107168869: heat shock protein 68-like [K03283]
* 107169808: heat shock protein 68-like [K03283]
* 107172656: heat shock protein 70 B2-like [K03283]
* Droj2 (107168289): dnaJ homolog subfamily A member 1 [K09502]
* 107171964: dnaJ protein homolog 1-like [K09507]
* 107173729: dnaJ homolog subfamily B member 12-like [K09518]
* Csp (107166880): dnAJ-like protein slr0093 [K09525]
* Hsp83 (107167047): heat shock protein 83 [K04079]
* Hsp110 (107165861): heat shock 70 kDa protein 4 [K09485]
* 107161679: BAG family molecular chaperone regulator 2 [K09556]
* 107167177: uncharacterized protein LOC107167177 [K09562]
* l(2)efl (107172057): protein lethal(2)essential for life-like [K09542]
* Yod1 (107164980): ubiquitin thioesterase OTU1 [K13719; EC 3.1.2.-]
* Plap (107173175): phospholipase A-2-activating protein [K14018]
* Rad23 (107172329): UV excision repair protein RAD23 homolog B [K10839]
* Ubqn (107164246): ubiquilin-1 [K04523]
* Pngl (107164692): peptide-N(4)-(N-acetyl-beta- glucosaminyl)asparagine amidase [K01456; EC 3.5.1.52]
* Ube4B (107161415): ubiquitin conjugation factor E4 B [K10597; EC 2.3.2.27]
* eIF2alpha (107173884): eukaryotic translation initiation factor 2 subunit 1 [K03237]
* crc (107161833): activating transcription factor of chaperone [K04374]
* Atf6 (107164925): cyclic AMP-dependent transcription factor ATF-6 alpha-like [K09054]
* wfs1 (107162103): wolframin [K14020]
* S1P (107165716): membrane-bound transcription factor site-1 protease [K08653; EC 3.4.21.112]
* S2P (107166620): membrane-bound transcription factor site-2 protease [K07765; EC 3.4.24.85]
* Xbp1 (107170585): X-box-binding protein 1 [K09027]
* Ire1 (107162936): serine/threonine-protein kinase/endoribonuclease IRE1 [K08852; EC 2.7.11.1, 3.1.26.-]
* Ask1 (107163715): mitogen-activated protein kinase kinase kinase 15 isoform X1 [K04426; EC 2.7.11.25]
* 107167783: dual specificity mitogen-activated protein kinase kinase 7-like [K04431; EC 2.7.12.2]
* bsk (107172095): stress-activated protein kinase JNK isoform X1 [K04440; EC 2.7.11.24]
* 107161700: E3 ubiquitin-protein ligase MARCH6 [K10661; EC 2.3.2.27]
* 107171666: ubiquitin-conjugating enzyme E2 J1-like [K10578; EC 2.3.2.23]
* 107173813: ubiquitin-conjugating enzyme E2 J2 [K04554; EC 2.3.2.23]
* Ube2g1 (107166030): ubiquitin-conjugating enzyme E2 G1 [K10575; EC 2.3.2.23]
* Ubc7 (107167307): ubiquitin-conjugating enzyme E2 G2 [K04555; EC 2.3.2.23]
* 107163888: E3 ubiquitin-protein ligase synoviolin A-like [K10601; EC 2.3.2.27]
* 107172497: E3 ubiquitin-protein ligase RNF185-like isoform X1 [K10666; EC 2.3.2.27]
* 107161575: selenoprotein S-like [K14025]
* Hrd3 (107166720): protein sel-1 homolog 1 [K14026]
* 107172847: E3 ubiquitin-protein ligase AMFR-like [K10636; EC 2.3.2.36]
* STUB1 (107167348): STIP1 homology and U box-containing protein 1 [K09561; EC 2.3.2.27]
* eff (107165406): ubiquitin-conjugating enzyme E2-17 kDa [K06689; EC 2.3.2.23]
* park (107171531): E3 ubiquitin-protein ligase parkin [K04556; EC 2.3.2.31]
* 107162314: RING-box protein 1A [K03868; EC 2.3.2.32]
* Cul1 (107165762): cullin-1 [K03347]
* SkpA (107161275): S-phase kinase-associated protein 1 [K03094]
* 107162830: F-box only protein 17-like [K10100]

Compounds on the reference map, across all species:
Calcium cation; (Glc)3 (GlcNAc)2 (Man)9 (Asn)1; (Glc)1 (GlcNAc)2 (Man)9 (Asn)1; (GlcNAc)2 (Man)9 (Asn)1; (GlcNAc)2 (Man)5 (Asn)1; (GlcNAc)2 (Man)8 (Asn)1

Related pathways:
* N-Glycan biosynthesis; Proteasome; Protein export
